# Bacterial chemotaxis - Pseudonocardia dioxanivorans
KEGG pathway pdx02030
Organism: Pseudonocardia dioxanivorans (Prokaryotes > Bacteria > Actinomycetota > Pseudonocardia)
Projected from a reference pathway through KEGG orthologs, so not all of it need apply to this organism.
Class: Cellular Processes > Cell motility

[Interactions and regulation (reference wiring, genes placed by orthology)]
- D-Ribose activates Psed_0683 [rbsB] group (Psed_0683 [rbsB], Psed_2321 [rbsB], Psed_2258 [rbsB], Psed_2265 [rbsB], Psed_3028 [rbsB], Psed_3189 [rbsB], Psed_4172 [rbsB], Psed_4163 [rbsB], Psed_3190 [rbsB], Psed_2958 [rbsB]).

[Genes]
- Psed_0683: ABC-type sugar transport system periplasmic component-like protein [K10439]
- Psed_2321: ABC-type sugar transport system periplasmic component-like protein [K10439]
- Psed_2258: hypothetical protein [K10439]
- Psed_2265: hypothetical protein [K10439]
- Psed_3028: ABC-type sugar transport system periplasmic component-like protein [K10439]
- Psed_3189: hypothetical protein [K10439]
- Psed_4172: ABC-type sugar transport system periplasmic component-like protein [K10439]
- Psed_4163: ABC-type sugar transport system periplasmic component-like protein [K10439]
- Psed_3190: ABC-type transporter, integral membrane subunit [K10439]
- Psed_2958: hypothetical protein [K10439]
- Psed_2311: CheB methylesterase [K03412; EC 3.1.1.61, 3.5.1.44]
- Psed_0085: CheB methylesterase [K03412; EC 3.1.1.61, 3.5.1.44]
- Psed_2312: MCP methyltransferase, CheR-type with PAS/PAC sensor [K00575, K13924; EC 2.1.1.80, 2.1.1.80, 3.1.1.61]
